DBNDD2
Organism: Homo sapiens
Evidence: text mining, prediction, high-throughput screens or automatic expansion of pathway diagrams; not curated as such by hand
Identifier: Q9BQY9
Protein name: Dysbindin domain-containing protein 2

Text-mined or predicted regulation:
Transcription factors without a cited paper, each regulates transcription of DBNDD2: E2F1, EGR1, ETS1, GATA3, SPI1, TFAP2C [PAZAR, DoRothEA confidence D]; HMGN3, PRDM1 [ReMap, DoRothEA confidence D]